L-phenylalanine biosynthesis in Talaromyces islandicus

Class: Amino-acid biosynthesis. Proteins placed by automatic annotation (unreviewed entries).

Sub-pathway: phenylpyruvate from prephenate
Step 1 of 1: prephenate dehydratase (EC 4.2.1.51). Genes: PISL3812_05580 (A0A0U1LYZ4)
  prephenate + H(+) = 3-phenylpyruvate + CO2 + H2O [RHEA:21648]
